Pathway: Protein export - Cellulomonas flavigena
KEGG pathway cfl03060
Organism: Cellulomonas flavigena (Prokaryotes > Bacteria > Actinomycetota > Cellulomonas)
Projected from a reference pathway through KEGG orthologs, so not all of it need apply to this organism.
Class: Genetic Information Processing > Folding, sorting and degradation

## Genes
* ffs (Cfla_R0052): signal recognition particle 4.5S RNA [K01983]
* Cfla_2325: preprotein translocase, SecA subunit [K03070; EC 7.4.2.8]
* Cfla_1798: preprotein translocase subunit SecD [K03072]
* Cfla_2678: preprotein translocase subunit SecE [K03073]
* Cfla_1799: preprotein translocase subunit SecF [K03074]
* Cfla_1940: preprotein translocase subunit SecG [K03075]
* Cfla_2633: preprotein translocase subunit SecY [K03076]
* Cfla_1475: signal peptidase I [K03100; EC 3.4.21.89]
* Cfla_1604: lipoprotein signal peptidase [K03101; EC 3.4.23.36]
* Cfla_1468: signal recognition particle protein [K03106; EC 3.6.5.4]
* Cfla_1464: fused signal recognition particle receptor [K03110]
* Cfla_1869: sec-independent protein translocase protein TatA [K03116]
* Cfla_1009: sec-independent protein translocase protein TatB [K03117]
* Cfla_1870: sec-independent protein translocase protein TatC [K03118]
* Cfla_1797: preprotein translocase subunit YajC [K03210]
* Cfla_3727: YidC/Oxa1 family membrane protein insertase [K03217]
* Cfla_0683: hypothetical protein [K13280; EC 3.4.21.89]
* Cfla_2637: peptidase S26B, signal peptidase [K13280; EC 3.4.21.89]
* Cfla_2827: hypothetical protein [K13280; EC 3.4.21.89]
